Phosphatidylcholine biosynthesis in Verticillium longisporum

Class: Phospholipid metabolism. Proteins placed by automatic annotation (unreviewed entries).

Member: phosphatidylethanolamine N-methyltransferase (EC 2.1.1.17). Genes: BN1708_007071 (A0A0G4MQL6)
  a 1,2-diacyl-sn-glycero-3-phosphoethanolamine + S-adenosyl-L-methionine = a 1,2-diacyl-sn-glycero-3-phospho-N-methylethanolamine + S-adenosyl-L-homocysteine + H(+) [RHEA:11164]
Other members. Genes: BN1708_015871 (A0A0G4M9E8), BN1708_019435 (A0A0G4MJA8)
